Pathway: Vancomycin resistance - Pseudomonas veronii
KEGG pathway pvr01502
Organism: Pseudomonas veronii (Prokaryotes > Bacteria > other Gammaproteobacteria > Pseudomonas)
The steps and any description are KEGG's general ones. This genome's genes are matched to them by orthology.
Class: Human Diseases > Drug resistance: antimicrobial

## Genes
* PverR02_05025: D-alanine--D-alanine ligase [K01921; EC 6.3.2.4]
* PverR02_03480: D-alanine--D-alanine ligase A [K01921; EC 6.3.2.4]
* PverR02_30510: alanine racemase [K01775; EC 5.1.1.1]
* PverR02_04995: UDP-N-acetylmuramoyl-tripeptide--D-alanyl-D-alanine ligase [K01929; EC 6.3.2.10]
* PverR02_05000: phospho-N-acetylmuramoyl-pentapeptide-transferase [K01000; EC 2.7.8.13]
* PverR02_05015: undecaprenyldiphospho-muramoylpentapeptide beta-N-acetylglucosaminyltransferase [K02563; EC 2.4.1.227]
